A KEGG organism pathway
Organism: Phocaeicola dorei HS1_L_1_B_010 (Prokaryotes > Bacteria > Bacteroidota > Phocaeicola)
Genes are placed on KEGG's reference pathway by orthology. The organism may not use every step.

Reactions
- Anthraniloyl-CoA => 2-Methylquinolin-4-ol. Anthraniloyl-CoA + 2 Malonyl-CoA <=> 2-Methylquinolin-4-ol + 3 CO2 + 3 CoA (R12049, EC 2.3.1.-). Catalysed by acyl carrier protein: EL88_09355, EL88_24210, EL88_24240, EL88_24405.
- Phosphoenolpyruvate <=> 3-Phosphonopyruvate (R00661, EC 5.4.2.9). Catalysed by phosphoenolpyruvate phosphomutase / 2-hydroxyethylphosphonate cytidylyltransferase: EL88_10435.
- 3-Phosphonopyruvate => Phosphonoacetaldehyde. 3-Phosphonopyruvate <=> Phosphonoacetaldehyde + CO2 (R04053, EC 4.1.1.82). Catalysed by phosphonopyruvate decarboxylase: EL88_10430.
- 2-Hydroxyethylphosphonate => Cytidine 5'-{[hydroxy(2-hydroxyethyl)phosphonoyl]phosphate}. 2-Hydroxyethylphosphonate + CTP <=> Cytidine 5'-{[hydroxy(2-hydroxyethyl)phosphonoyl]phosphate} + Diphosphate (R12498, EC 2.7.7.104). Catalysed by phosphoenolpyruvate phosphomutase / 2-hydroxyethylphosphonate cytidylyltransferase: EL88_10435.

Name of this pathway: Biosynthesis of various antibiotics - Phocaeicola dorei HS1_L_1_B_010
KEGG pathway bdo00998
Class: Metabolism > Biosynthesis of other secondary metabolites
